Organism: Vreelandella aquamarina. Proteins placed by automatic annotation (unreviewed entries).

Sub-pathway: (S)-tetrahydrodipicolinate from L-aspartate
Step 1 of 4: aspartate kinase (EC 2.7.2.4). Genes: HMEPL2_32840 (A0A0D7UZ24)
  L-aspartate + ATP = 4-phospho-L-aspartate + ADP [RHEA:23776]
Step 2 of 4: aspartate-semialdehyde dehydrogenase (EC 1.2.1.11). Genes: asd-1 (HMEPL2_07610, A0A6F8XAJ3)
  L-aspartate 4-semialdehyde + phosphate + NADP(+) = 4-phospho-L-aspartate + NADPH + H(+) [RHEA:24284]
Step 3 of 4: 4-hydroxy-tetrahydrodipicolinate synthase (EC 4.3.3.7). Genes: dapA (HMEPL2_16720, A0A0D7UZL9)
  L-aspartate 4-semialdehyde + pyruvate = (2S,4S)-4-hydroxy-2,3,4,5-tetrahydrodipicolinate + H2O + H(+) [RHEA:34171]
Step 4 of 4: 4-hydroxy-tetrahydrodipicolinate reductase (EC 1.17.1.8). Genes: dapB (HMEPL2_27550, A0A0D7UX43)
  (S)-2,3,4,5-tetrahydrodipicolinate + NADP(+) + H2O = (2S,4S)-4-hydroxy-2,3,4,5-tetrahydrodipicolinate + NADPH + H(+) [RHEA:35331]
  (S)-2,3,4,5-tetrahydrodipicolinate + NAD(+) + H2O = (2S,4S)-4-hydroxy-2,3,4,5-tetrahydrodipicolinate + NADH + H(+) [RHEA:35323]

Sub-pathway: LL-2,6-diaminopimelate from (S)-tetrahydrodipicolinate (succinylase route)
Step 1 of 3: 2,3,4,5-tetrahydropyridine-2,6-dicarboxylate N-succinyltransferase (EC 2.3.1.117). Genes: dapD (HMEPL2_30340, A0A6F8XGL8)
  (S)-2,3,4,5-tetrahydrodipicolinate + succinyl-CoA + H2O = (S)-2-succinylamino-6-oxoheptanedioate + CoA [RHEA:17325]
Step 3 of 3: succinyl-diaminopimelate desuccinylase (EC 3.5.1.18). Genes: dapE (HMEPL2_30330, A0A0D7UZU8)
  N-succinyl-(2S,6S)-2,6-diaminopimelate + H2O = (2S,6S)-2,6-diaminopimelate + succinate [RHEA:22608]

Sub-pathway: DL-2,6-diaminopimelate from LL-2,6-diaminopimelate
Step 1 of 1: diaminopimelate epimerase (EC 5.1.1.7). Genes: dapF (HMEPL2_22960, A0A6F8XE47)
  (2S,6S)-2,6-diaminopimelate = meso-2,6-diaminopimelate [RHEA:15393]

Sub-pathway: L-lysine from DL-2,6-diaminopimelate
Step 1 of 1: diaminopimelate decarboxylase (EC 4.1.1.20). Genes: lysA (HMEPL2_22970, A0A0D7UW16)
  meso-2,6-diaminopimelate + H(+) = L-lysine + CO2 [RHEA:15101]

Pathway: L-lysine biosynthesis via DAP pathway (amino-acid biosynthesis) in Vreelandella aquamarina.
